N-acetylneuraminate degradation in Lachnoclostridium phytofermentans ISDg

Class: Amino-sugar metabolism. Proteins placed by automatic annotation (unreviewed entries).

Sub-pathway: D-fructose 6-phosphate from N-acetylneuraminate
Step 3 of 5: N-acylglucosamine-6-phosphate 2-epimerase (EC 5.1.3.9). Genes: nanE (Cphy_3565, A9KIQ1)
  an N-acyl-D-glucosamine 6-phosphate = an N-acyl-D-mannosamine 6-phosphate [RHEA:23932]
